Glycolysis in Litoreibacter ascidiaceicola

Class: Carbohydrate degradation. Proteins placed by automatic annotation (unreviewed entries).

Sub-pathway: D-glyceraldehyde 3-phosphate and glycerone phosphate from D-glucose
Step 2 of 4: glucose-6-phosphate isomerase (EC 5.3.1.9). Genes: pgi (SAMN05444273_10140, A0A1M4SE50)
  alpha-D-glucose 6-phosphate = beta-D-fructose 6-phosphate [RHEA:11816]

Sub-pathway: D-glyceraldehyde 3-phosphate from glycerone phosphate
Step 1 of 1: triose-phosphate isomerase (EC 5.3.1.1). Genes: tpiA (SAMN05444273_101458, A0A1M4TLG0)
  D-glyceraldehyde 3-phosphate = dihydroxyacetone phosphate [RHEA:18585]

Sub-pathway: pyruvate from D-glyceraldehyde 3-phosphate
Step 2 of 5: phosphoglycerate kinase (EC 2.7.2.3). Genes: pgk (SAMN05444273_101162, A0A1M4SR24)
  (2R)-3-phosphoglycerate + ATP = (2R)-3-phospho-glyceroyl phosphate + ADP [RHEA:14801]
Step 3 of 5: phosphoglycerate mutase (2,3-diphosphoglycerate-dependent) (EC 5.4.2.11); phosphoglycerate mutase (2,3-diphosphoglycerate-independent) (EC 5.4.2.12). Genes: gpmI (SAMN05444273_105378, A0A1M5B9H0)
  (2R)-2-phosphoglycerate = (2R)-3-phosphoglycerate [RHEA:15901]
Step 4 of 5: phosphopyruvate hydratase (EC 4.2.1.11). Genes: eno (SAMN05444273_104230, A0A1M4ZLT2)
  (2R)-2-phosphoglycerate = phosphoenolpyruvate + H2O [RHEA:10164]
Step 5 of 5: pyruvate kinase (EC 2.7.1.40). Genes: SAMN05444273_10573 (A0A1M5AJY1)
  pyruvate + ATP = phosphoenolpyruvate + ADP + H(+) [RHEA:18157]

Not placed at a step:
Other members. Genes: SAMN05444273_101164 (A0A1M4SRF6)
